Organism: Brassica oleracea
Source: MapMan bin assignment (PLAZA 5.0)

Chlorophyllase (4):
BolC2t10478H, BolC2t10484H, BolC5t30519H, BolC9t55506H

Dephytylase (1):
BolC6t37027H

7-hydroxymethyl a reductase (1):
BolC5t29064H

B reductase complex (2):
BolC8t47700H, BolC3t12780H

PAO-phyllobilin pathway (12):
BolC1t00195H, BolC1t01677H, BolC1t03382H, BolC2t06590H, BolC2t10156H, BolC3t13220H, BolC3t15877H, BolC3t16318H, BolC3t20735H, BolC6t35177H, BolC7t40815H, BolC7t45722H

MapMan bin: Coenzyme metabolism > chlorophyll metabolism > chlorophyll catabolism
Identifier: 7.13.2
Parent bin: Coenzyme metabolism > chlorophyll metabolism
Child terms with annotated genes: Coenzyme metabolism > chlorophyll metabolism > chlorophyll catabolism > chlorophyllase (CLH) (4); Coenzyme metabolism > chlorophyll metabolism > chlorophyll catabolism > chlorophyll dephytylase (CLD) (1); Coenzyme metabolism > chlorophyll metabolism > chlorophyll catabolism > 7-hydroxymethyl chlorophyll(ide) a reductase (HCAR) (1); Coenzyme metabolism > chlorophyll metabolism > chlorophyll catabolism > chlorophyll b reductase complex (2); Coenzyme metabolism > chlorophyll metabolism > chlorophyll catabolism > PAO-phyllobilin pathway (12)
